Pyruvate metabolism in Mangrovimonas yunxiaonensis LY01
Subsystem of EMBL GEMs Mangrovimonas yunxiaonensis LY01, a genome-scale metabolic model of Mangrovimonas yunxiaonensis LY01. It holds 4 reactions and 2 genes.
The model file names no subsystems; reactions are grouped by the subsystem or pathway that their identifiers have in BiGG, VMH, KEGG or MetaCyc, so a group may be only a fragment of its pathway.

- Acetate + ATP + CoA → Acetyl-CoA + AMP + Diphosphate in the cytosol. Acetyl-CoA synthetase (EC 6.2.1.1), encoded by WP_036122816.1.
- L-Lactate ⇌ D-Lactate in the cytosol. Lactate racemase (EC 5.1.2.1), no gene assigned.
- Acetaldehyde + H+ + NADH → Ethanol + NAD+ in the cytosol. Alcohol dehydrogenase  reverse rxn  acetaldehyde   ethanol (EC 1.1.1.71), encoded by WP_084176772.1.
- Ethanol + NAD+ ⇌ Acetaldehyde + H+ + NADH in the cytosol. Alcohol dehydrogenase (ethanol) (EC 1.1.1.71), encoded by WP_084176772.1.

Genes: WP_036122816.1, WP_084176772.1